Pathway: Glycolysis / Gluconeogenesis - eko
KEGG pathway eko00010
Organism: eko
Projected from a reference pathway through KEGG orthologs, so not all of it need apply to this organism.
Class: Metabolism > Carbohydrate metabolism

Glycolysis is the process of converting glucose into pyruvate and generating small amounts of ATP (energy) and NADH (reducing power). It is a central pathway that produces important precursor metabolites: six-carbon compounds of glucose-6P and fructose-6P and three-carbon compounds of glycerone-P, glyceraldehyde-3P, glycerate-3P, phosphoenolpyruvate, and pyruvate. Acetyl-CoA, another important precursor metabolite, is produced by oxidative decarboxylation of pyruvate. When the enzyme genes of this pathway are examined in completely sequenced genomes, the reaction steps of three-carbon compounds from glycerone-P to pyruvate form a conserved core module, which is found in almost all organisms and which sometimes contains operon structures in bacterial genomes. Gluconeogenesis is a synthesis pathway of glucose from noncarbohydrate precursors. It is essentially a reversal of glycolysis with minor variations of alternative paths.

Glycolysis (Embden-Meyerhof pathway), glucose => pyruvate (module M00001, complete in this genome):
1) alpha-D-Glucose => alpha-D-Glucose 6-phosphate. ATP + alpha-D-Glucose <=> ADP + alpha-D-Glucose 6-phosphate (R01786, EC 2.7.1.2). Catalysed by glucokinase: EKO11_1330.
2) alpha-D-Glucose 6-phosphate <=> D-Fructose 6-phosphate (R13199, EC 5.3.1.9). Catalysed by glucose-6-phosphate isomerase: EKO11_4297.
3) D-Fructose 6-phosphate => D-Fructose 1,6-bisphosphate. ATP + D-Fructose 6-phosphate <=> ADP + D-Fructose 1,6-bisphosphate (R00756, EC 2.7.1.11). Catalysed by 6-phosphofructokinase 1: EKO11_4399; 6-phosphofructokinase 2: EKO11_2053.
4) D-Fructose 1,6-bisphosphate <=> Glycerone phosphate + D-Glyceraldehyde 3-phosphate (R01068, EC 4.1.2.13). Catalysed by fructose-bisphosphate aldolase, class II: EKO11_0806; fructose-bisphosphate aldolase, class I: EKO11_1657.
5) Glycerone phosphate <=> D-Glyceraldehyde 3-phosphate. D-Glyceraldehyde 3-phosphate <=> Glycerone phosphate (R01015, EC 5.3.1.1). Catalysed by triosephosphate isomerase (TIM): EKO11_4396.
6) D-Glyceraldehyde 3-phosphate <=> 3-Phospho-D-glyceroyl phosphate. D-Glyceraldehyde 3-phosphate + Orthophosphate + NAD+ <=> 3-Phospho-D-glyceroyl phosphate + NADH + H+ (R01061, EC 1.2.1.12). Catalysed by glyceraldehyde 3-phosphate dehydrogenase (phosphorylating): EKO11_1996, EKO11_2402.
7) 3-Phospho-D-glyceroyl phosphate <=> 3-Phospho-D-glycerate. ATP + 3-Phospho-D-glycerate <=> ADP + 3-Phospho-D-glyceroyl phosphate (R01512, EC 2.7.2.3). Catalysed by phosphoglycerate kinase: EKO11_0805.
8) 3-Phospho-D-glycerate <=> 2-Phospho-D-glycerate. 2-Phospho-D-glycerate <=> 3-Phospho-D-glycerate (R01518, EC 5.4.2.11, 5.4.2.12). Catalysed by 2,3-bisphosphoglycerate-dependent phosphoglycerate mutase: EKO11_3131; 2,3-bisphosphoglycerate-independent phosphoglycerate mutase: EKO11_0108; 2,3-bisphosphoglycerate-dependent phosphoglycerate mutase: EKO11_3918.
9) 2-Phospho-D-glycerate <=> Phosphoenolpyruvate. 2-Phospho-D-glycerate <=> Phosphoenolpyruvate + H2O (R00658, EC 4.2.1.11). Catalysed by enolase 1/2/3: EKO11_0989.
10) Phosphoenolpyruvate => Pyruvate. ATP + Pyruvate <=> ADP + Phosphoenolpyruvate (R00200, EC 2.7.1.40). Catalysed by pyruvate kinase: EKO11_1915, EKO11_2099.

Gluconeogenesis, oxaloacetate => fructose-6P (module M00003, complete in this genome):
1) Oxaloacetate => Phosphoenolpyruvate. ATP + Oxaloacetate <=> ADP + Phosphoenolpyruvate + CO2 (R00341, EC 4.1.1.49). Catalysed by phosphoenolpyruvate carboxykinase (ATP): EKO11_0342.
2) Phosphoenolpyruvate <=> 2-Phospho-D-glycerate. Reaction R00658 (EKO11_0989), as in step 9 of module M00001.
3) 2-Phospho-D-glycerate <=> 3-Phospho-D-glycerate. Reaction R01518 (EKO11_3131, EKO11_0108, EKO11_3918), as in step 8 of module M00001.
4) 3-Phospho-D-glycerate <=> 3-Phospho-D-glyceroyl phosphate. Reaction R01512 (EKO11_0805), as in step 7 of module M00001.
5) 3-Phospho-D-glyceroyl phosphate <=> D-Glyceraldehyde 3-phosphate. Reaction R01061 (EKO11_1996, EKO11_2402), as in step 6 of module M00001.
6) D-Glyceraldehyde 3-phosphate <=> Glycerone phosphate. Reaction R01015 (EKO11_4396), as in step 5 of module M00001.
7) Glycerone phosphate + D-Glyceraldehyde 3-phosphate <=> D-Fructose 1,6-bisphosphate. Reaction R01068 (EKO11_0806, EKO11_1657), as in step 4 of module M00001.
8) D-Fructose 1,6-bisphosphate => D-Fructose 6-phosphate. D-Fructose 1,6-bisphosphate + H2O <=> D-Fructose 6-phosphate + Orthophosphate (R00762, EC 3.1.3.11). Catalysed by fructose-1,6-bisphosphatase II: EKO11_0796; fructose-1,6-bisphosphatase I: EKO11_4079.

Pyruvate oxidation, pyruvate => acetyl-CoA (module M00307, complete in this genome):
1) Pyruvate + Thiamin diphosphate => 2-(alpha-Hydroxyethyl)thiamine diphosphate. Pyruvate + Thiamin diphosphate <=> 2-(alpha-Hydroxyethyl)thiamine diphosphate + CO2 (R00014, EC 1.2.4.1, 4.1.1.1). Catalysed by pyruvate dehydrogenase E1 component: EKO11_3802; pyruvate decarboxylase: EKO11_2927.
2) 2-(alpha-Hydroxyethyl)thiamine diphosphate + Enzyme N6-(lipoyl)lysine <=> [Dihydrolipoyllysine-residue acetyltransferase] S-acetyldihydrolipoyllysine + Thiamin diphosphate (R03270, EC 1.2.4.1). Catalysed by pyruvate dehydrogenase E1 component: EKO11_3802.
3) [Dihydrolipoyllysine-residue acetyltransferase] S-acetyldihydrolipoyllysine <=> Acetyl-CoA + Enzyme N6-(dihydrolipoyl)lysine. Acetyl-CoA + Enzyme N6-(dihydrolipoyl)lysine <=> CoA + [Dihydrolipoyllysine-residue acetyltransferase] S-acetyldihydrolipoyllysine (R02569, EC 2.3.1.12). Catalysed by pyruvate dehydrogenase E2 component (dihydrolipoyllysine-residue acetyltransferase): EKO11_3801.
* Alternative to steps 1-3: Pyruvate => Acetyl-CoA. Pyruvate + CoA + NAD+ <=> Acetyl-CoA + CO2 + NADH + H+ (R00209, EC 1.2.1.104). Catalysed by pyruvate dehydrogenase E1 component: EKO11_3802; dihydrolipoyl dehydrogenase: EKO11_3800; pyruvate dehydrogenase E2 component (dihydrolipoyllysine-residue acetyltransferase): EKO11_3801. Alternatively: 2 Reduced ferredoxin + Acetyl-CoA + CO2 + 2 H+ <=> 2 Oxidized ferredoxin + Pyruvate + CoA (R01196, EC 1.2.7.1). Catalysed by pyruvate-ferredoxin/flavodoxin oxidoreductase: EKO11_2436. Alternatively: Pyruvate + CoA + Oxidized flavodoxin <=> Acetyl-CoA + CO2 + Reduced flavodoxin (R10866, EC 1.2.8.1). Catalysed by pyruvate-ferredoxin/flavodoxin oxidoreductase: EKO11_2436.
4) Enzyme N6-(dihydrolipoyl)lysine <=> Enzyme N6-(lipoyl)lysine. Enzyme N6-(dihydrolipoyl)lysine + NAD+ <=> Enzyme N6-(lipoyl)lysine + NADH + H+ (R07618, EC 1.8.1.4). Catalysed by dihydrolipoyl dehydrogenase: EKO11_3800.

Further reactions:
* alpha-D-Glucose <=> beta-D-Glucose (R01602, EC 5.1.3.3). Catalysed by aldose 1-epimerase: EKO11_3130, EKO11_4483.
* beta-D-Glucose => beta-D-Glucose 6-phosphate. ATP + beta-D-Glucose <=> ADP + beta-D-Glucose 6-phosphate (R01600, EC 2.7.1.2). Catalysed by glucokinase: EKO11_1330.
* alpha-D-Glucose 6-phosphate <=> beta-D-Glucose 6-phosphate (R02739, EC 5.1.3.15, 5.3.1.9). Catalysed by glucose-6-phosphate 1-epimerase: EKO11_1995; glucose-6-phosphate isomerase: EKO11_4297.
* alpha-D-Glucose 6-phosphate <=> beta-D-Fructose 6-phosphate (R02740, EC 5.3.1.9). Catalysed by glucose-6-phosphate isomerase: EKO11_4297.
* Pyruvate <=> Phosphoenolpyruvate. ATP + Pyruvate + H2O <=> AMP + Phosphoenolpyruvate + Orthophosphate (R00199, EC 2.7.9.2). Catalysed by pyruvate, water dikinase: EKO11_2073.
* Acetate => Acetyl-CoA. ATP + Acetate + CoA <=> AMP + Diphosphate + Acetyl-CoA (R00235, EC 6.2.1.1). Catalysed by acetyl-CoA synthetase: EKO11_4251.
* 2-(alpha-Hydroxyethyl)thiamine diphosphate => Acetaldehyde. Acetaldehyde + Thiamin diphosphate <=> 2-(alpha-Hydroxyethyl)thiamine diphosphate (R00755, EC 4.1.1.1). Catalysed by pyruvate decarboxylase: EKO11_2927.
* Acetaldehyde <=> Acetate. Acetaldehyde + NADP+ + H2O <=> Acetate + NADPH + H+ (R00711, EC 1.2.1.-). Catalysed by aldehyde dehydrogenase: EKO11_0137.
* Ethanol <=> Acetaldehyde. Ethanol + NADP+ <=> Acetaldehyde + NADPH + H+ (R00746, EC 1.1.1.2). Catalysed by alcohol/geraniol dehydrogenase (NADP+): EKO11_4044; alcohol dehydrogenase (NADP+): EKO11_3515.
* Ethanol <=> Acetaldehyde. Ethanol + NAD+ <=> Acetaldehyde + NADH + H+ (R00754, EC 1.1.1.1). Catalysed by S-(hydroxymethyl)glutathione dehydrogenase / alcohol dehydrogenase: EKO11_3486; alcohol dehydrogenase: EKO11_1285; acetaldehyde dehydrogenase / alcohol dehydrogenase: EKO11_2613; alcohol dehydrogenase, propanol-preferring: EKO11_2342; alcohol dehydrogenase: EKO11_0136, EKO11_2928.
* D-Glucose 1-phosphate => alpha-D-Glucose. D-Glucose 1-phosphate + H2O <=> alpha-D-Glucose + Orthophosphate (R00947, EC 3.1.3.10). Catalysed by glucose-1-phosphatase: EKO11_2828; glucose-1-phosphatase: EKO11_4477.
* D-Glucose 1-phosphate <=> alpha-D-Glucose 6-phosphate (R00959, EC 5.4.2.2). Catalysed by phosphoglucomutase: EKO11_3189.
* D-Glucose => alpha-D-Glucose 6-phosphate. Protein N(pi)-phospho-L-histidine + D-Glucose <=> Protein histidine + alpha-D-Glucose 6-phosphate (R02738, EC 2.7.1.199). Catalysed by sugar PTS system EIIA component: EKO11_1311; glucose PTS system EIICB or EIICBA component: EKO11_2733; maltose/glucose PTS system EIICB component: EKO11_2155.
* Salicin => Salicin 6-phosphate. Protein N(pi)-phospho-L-histidine + Salicin <=> Protein histidine + Salicin 6-phosphate (R04394, EC 2.7.1.-). Catalysed by beta-glucoside (arbutin/salicin/cellobiose) PTS system EIICB component: EKO11_1060; sugar PTS system EIIA component: EKO11_1311.
* Salicin 6-phosphate => beta-D-Glucose 6-phosphate. Salicin 6-phosphate + H2O <=> Salicyl alcohol + beta-D-Glucose 6-phosphate (R05134, EC 3.2.1.86). Catalysed by 6-phospho-beta-glucosidase: EKO11_2041; 6-phospho-beta-glucosidase: EKO11_2283, EKO11_0830, EKO11_1059, EKO11_4628.
* Arbutin => Arbutin 6-phosphate. Protein N(pi)-phospho-L-histidine + Arbutin <=> Protein histidine + Arbutin 6-phosphate (R05132, EC 2.7.1.-). Catalysed by beta-glucoside (arbutin/salicin/cellobiose) PTS system EIICB component: EKO11_1060; sugar PTS system EIIA component: EKO11_1311.
* Arbutin 6-phosphate => beta-D-Glucose 6-phosphate. Arbutin 6-phosphate + H2O <=> Hydroquinone + beta-D-Glucose 6-phosphate (R05133, EC 3.2.1.86). Catalysed by 6-phospho-beta-glucosidase: EKO11_2041; 6-phospho-beta-glucosidase: EKO11_2283, EKO11_0830, EKO11_1059, EKO11_4628.

Compounds on the reference map, across all species:
Pyruvate; Acetyl-CoA; D-Glucose; Acetate; Oxaloacetate; Thiamin diphosphate; Phosphoenolpyruvate; Acetaldehyde; D-Fructose 6-phosphate; D-Glucose 1-phosphate; Glycerone phosphate; D-Glyceraldehyde 3-phosphate; (S)-Lactate; 3-Phospho-D-glycerate; beta-D-Glucose; 3-Phospho-D-glyceroyl phosphate; alpha-D-Glucose; D-Fructose 1,6-bisphosphate; Ethanol; 2-Phospho-D-glycerate; alpha-D-Glucose 6-phosphate; 2,3-Bisphospho-D-glycerate; beta-D-Glucose 6-phosphate; Salicin; 2-(alpha-Hydroxyethyl)thiamine diphosphate; Arbutin; Arbutin 6-phosphate; Salicin 6-phosphate; Enzyme N6-(lipoyl)lysine; Enzyme N6-(dihydrolipoyl)lysine; [Dihydrolipoyllysine-residue acetyltransferase] S-acetyldihydrolipoyllysine

Modules complete in this genome:
* Glycolysis, core module involving three-carbon compounds (M00002)
* Gluconeogenesis, oxaloacetate => fructose-6P (M00003)
* Glycolysis (Embden-Meyerhof pathway), glucose => pyruvate (M00001)
* Pyruvate oxidation, pyruvate => acetyl-CoA (M00307)

Related pathways:
* Citrate cycle (TCA cycle); Pentose phosphate pathway; Starch and sucrose metabolism; Pyruvate metabolism; Propanoate metabolism; Carbon fixation by Calvin cycle
